One subsystem of Path2Models BMID000000140753, a genome-scale metabolic model of Aspergillus flavus (strain ATCC 200026 / FGSC A1120 / NRRL 3357 / JCM 12722 / SRRC 167): 1 reaction and 1 gene.
The model assigns no subsystems; reactions are grouped by the KEGG pathway of their KEGG reaction, so a group may be only a fragment of its pathway. Arrows are two-way because the pipeline did not curate directions.

reaction | equation | compartment | EC | gene rule | PMID
L-Tryptophan decarboxy-lyase | H(+) + L-tryptophan zwitterion <-> CO(2) + tryptaminium | intracellular | 4.1.1.28 | AFLA_125240 | -

Subsystem: Indole alkaloid biosynthesis